Methionine and cysteine metabolism in Achromobacter xylosoxidans ERR2221247
Subsystem of AGORA2 Achromobacter xylosoxidans ERR2221247, a genome-scale metabolic model of Achromobacter xylosoxidans ERR2221247, version 2.01. It holds 21 reactions and 23 genes.

1. Methyltransferase (5MTHCYST), EC 2.1.1.-
   5 Methyltetrahydropteroyltri L glutamate + S-Adenosyl-L-homocysteine + H+ <-> S-Adenosyl-L-methionine + Tetrahydropteroyltri L glutamate  (cytosol)
   Genes: ERR2221247.contigs.RAST.CDS.5563 or ERR2221247.contigs.RAST.CDS.4902

2. Adenosylhomocysteinase (AHC), EC 3.3.1.1
   S-Adenosyl-L-homocysteine + H2O <-> Adenosine + L-homocysteine  (cytosol)
   Genes: ERR2221247.contigs.RAST.CDS.3438

3. O-Acetyl-L-homoserine acetate-lyase (AHSERL3), EC 2.5.1.49
   O-Acetyl-L-homoserine + Reduced thioredoxin + thiosulfate(2-) <-> Acetate + H+ + L-homocysteine + Sulfite + Oxidized thioredoxin  (cytosol)
   Genes: ERR2221247.contigs.RAST.CDS.4546 or ERR2221247.contigs.RAST.CDS.3275 or ERR2221247.contigs.RAST.CDS.298

4. cysteine synthase (Thiosulfate) (CYSS3r), EC 2.5.1.47
   O-Acetyl-L-serine + Reduced thioredoxin + thiosulfate(2-) <-> Acetate + L-cysteine + H+ + Sulfite + Oxidized thioredoxin  (cytosol)
   Genes: ERR2221247.contigs.RAST.CDS.763

5. Cysteine Desulfhydrase (CYSDS), EC 4.4.1.1
   L-cysteine + H2O -> Hydrogen sulfide + Ammonium + Pyruvate  (cytosol)
   Genes: ERR2221247.contigs.RAST.CDS.791 or ERR2221247.contigs.RAST.CDS.2010 or ERR2221247.contigs.RAST.CDS.4422 or ERR2221247.contigs.RAST.CDS.4501

6. O-acetylhomoserine (thiol)-lyase (AHSERL2), EC 2.5.1.49
   O-Acetyl-L-homoserine + Hydrogen sulfide -> Acetate + H+ + L-homocysteine  (cytosol)
   Genes: ERR2221247.contigs.RAST.CDS.4546 or ERR2221247.contigs.RAST.CDS.3275 or ERR2221247.contigs.RAST.CDS.298

7. 5-MethyltetrahydrofolateL-homocysteine S-methyltransferase (METSr), EC 2.1.1.13
   5-Methyltetrahydrofolate + L-homocysteine <-> H+ + L-methionine + 5,6,7,8-Tetrahydrofolate  (cytosol)
   Genes: ERR2221247.contigs.RAST.CDS.1635

8. Methionine Adenosyltransferase (METAT), EC 2.5.1.6
   ATP + H2O + L-methionine -> S-Adenosyl-L-methionine + phosphate + Diphosphate  (cytosol)
   Genes: ERR2221247.contigs.RAST.CDS.3421

9. L-methionine-S-oxide reductase, reversible (METSOXR1r), EC 1.8.4.13, 1.8.4.14
   L-Methionine Sulfoxide + Reduced thioredoxin <-> H2O + L-methionine + Oxidized thioredoxin  (cytosol)
   Genes: ERR2221247.contigs.RAST.CDS.1094 or ERR2221247.contigs.RAST.CDS.4593

10. 5 methyltetrahydropteroyltriglutamate homocysteine S methyltransferase (MTHPTGHM), EC 2.1.1.14
   5 Methyltetrahydropteroyltri L glutamate + L-homocysteine -> L-methionine + Tetrahydropteroyltri L glutamate  (cytosol)
   Genes: ERR2221247.contigs.RAST.CDS.4902 or ERR2221247.contigs.RAST.CDS.5563

11. cysteine synthase (CYSS), EC 2.5.1.47
   O-Acetyl-L-serine + Hydrogen sulfide -> Acetate + L-cysteine + H+  (cytosol)
   Genes: ERR2221247.contigs.RAST.CDS.763 or ERR2221247.contigs.RAST.CDS.5435

12. O-Acetyl-L-homoserine succinate-lyase (adding cysteine) (METB1), EC 2.5.1.48
   O-Acetyl-L-homoserine + L-cysteine -> Acetate + L-cystathionine + H+  (cytosol)
   Genes: ERR2221247.contigs.RAST.CDS.4825

13. cystathionine b-lyase (CYSTL), EC 4.4.1.8
   L-cystathionine + H2O -> L-homocysteine + Ammonium + Pyruvate  (cytosol)
   Genes: ERR2221247.contigs.RAST.CDS.791 or ERR2221247.contigs.RAST.CDS.4422 or ERR2221247.contigs.RAST.CDS.2010 or ERR2221247.contigs.RAST.CDS.4501

14. O-succinylhomoserine lyase reversible (SHSL1r), EC 4.2.99.9
   L-cysteine + O-Succinyl-L-homoserine <-> L-cystathionine + H+ + Succinate  (cytosol)
   Genes: ERR2221247.contigs.RAST.CDS.4825

15. O-succinylhomoserine lyase (H2S), irreversible (SHSL2), EC 4.2.99.9
   Hydrogen sulfide + O-Succinyl-L-homoserine -> H+ + L-homocysteine + Succinate  (cytosol)
   Genes: ERR2221247.contigs.RAST.CDS.298 or ERR2221247.contigs.RAST.CDS.4546 or ERR2221247.contigs.RAST.CDS.3275

16. Acireductone Dixoygenase 1 (Homo Sapiens) (DKMPPD2)
   1,2-Dihydroxy-5-(Methylthio)Pent-1-En-3-One + O2 -> 2-keto-4-methylthiobutyrate + Formate + H+  (cytosol)
   Genes: ERR2221247.contigs.RAST.CDS.3635

17. homoserine O-trans-acetylase (HSERTA), EC 2.3.1.31
   Acetyl-CoA + L-homoserine <-> O-Acetyl-L-homoserine + CoA  (cytosol)
   Genes: ERR2221247.contigs.RAST.CDS.1669

18. RE3009C
   Phosphoadenosine phosphosulfate + Reduced thioredoxin -> 2 H+ + adenosine 3,5-bismonophosphate(4-) + Sulfite + Oxidized thioredoxin  (cytosol)
   Genes: ERR2221247.contigs.RAST.CDS.5452 and ERR2221247.contigs.RAST.CDS.5452

19. Serine acetyltransferase (EC 2.3.1.30) (SERATi)
   Acetyl-CoA + L-serine -> O-Acetyl-L-serine + CoA  (cytosol)
   Genes: ERR2221247.contigs.RAST.CDS.3937 or ERR2221247.contigs.RAST.CDS.4411

20. O-succinylhomoserine lyase (elimination) (SHSL4)
   H2O + O-Succinyl-L-homoserine -> 2-Oxobutanoate + H+ + Ammonium + Succinate  (cytosol)
   Genes: ERR2221247.contigs.RAST.CDS.4825

21. L-Serine Ammonia-Lyase Ec:4.3.1.17 (r0060)
   L-serine -> Ammonium + Pyruvate  (cytosol)
   Genes: ERR2221247.contigs.RAST.CDS.5509 and ERR2221247.contigs.RAST.CDS.5509